glutaminyl-tRNAgln biosynthesis via transamidation

Organism: Cajanus Cajan
Source: PigeonpeaCyc enzyme list, placed on PMN pathways by enzyme name (computationally predicted pathway/genome database)

Identifier: PWY-5921
Pathway class: Aminoacyl-tRNA Charging
Linked pathways: L-glutamate -> L-glutamate Biosynthesis
Evidence in the reference record: computational

Summary (from the reference record of this pathway):
The production of glutaminyl-tRNA-gln can occur in two different ways. In Gram-negative bacteria and in the cytosol of eukaryotic cells, there are separate tRNA synthetases for charging tRNAgln with L-glutamine and tRNAGlu with L-glutamate (see tRNA charging). However, Gram-positive bacteria (such as Bacillus subtilis), archaea and the chloroplasts and mitochondria of eukaryotic cells lack a synthetase for charging tRNAgln with L-glutamine (although in some protists and fungi, it is imported from the cytosol into mitochondria). This results in a misacylation of tRNAgln with L-glutamate by a nondiscriminating glutamyl-tRNAGlx synthetase. A second enzyme, glutamyl-tRNAGln amidotransferase, is used to transamidate the misacylated glutamyl-tRNA(gln) to glutaminyl-tRNA-gln. In [PMID 9342321] and in [PMID 18441100]). Other tRNA-dependent amino acid transformations have been reported for asparaginyl-tRNA, selenocysteinyl-tRNA and formylmethionyl-tRNA (reviewed in [PMID 9048478]).

Steps:
1. a tRNAGln + L-glutamate + ATP => an L-glutamyl-[tRNAGln] + AMP + diphosphate (EC 6.1.1.24; RXN-9386)
   no enzyme is linked to this step in the database
2. ATP + an L-glutamyl-[tRNAGln] => a 5-phosphooxy-L-glutamyl-[tRNAGln] + ADP (RXN-20082)
   no enzyme is linked to this step in the database
3. L-glutamine + H2O => L-glutamate + ammonia + H+ (EC 3.5.1.38, 3.5.1.2; GLUTAMIN-RXN)
   enzyme: glutaminase, encoded by CAJAN_19428.1, CAJAN_20172.1, CAJAN_24250.1, CAJAN_23708.1, CAJAN_44248.1, CAJAN_08346.1, CAJAN_26827.1, CAJAN_08831.1, CAJAN_11547.1, CAJAN_31923.1, CAJAN_04622.1, CAJAN_47997.1, CAJAN_13621.1, CAJAN_06705.1, CAJAN_07238.1, CAJAN_48193.1, CAJAN_30166.1, CAJAN_47170.1, CAJAN_33561.1, CAJAN_37890.1, CAJAN_46050.1, CAJAN_15556.1, CAJAN_35173.1
4. a 5-phosphooxy-L-glutamyl-[tRNAGln] + ammonium => an L-glutaminyl-[tRNAGln] + phosphate + H+ (RXN-20083)
   no enzyme is linked to this step in the database
   follows step 2

Genes (23): CAJAN_19428.1, CAJAN_20172.1, CAJAN_24250.1, CAJAN_23708.1, CAJAN_44248.1, CAJAN_08346.1, CAJAN_26827.1, CAJAN_08831.1, CAJAN_11547.1, CAJAN_31923.1, CAJAN_04622.1, CAJAN_47997.1, CAJAN_13621.1, CAJAN_06705.1, CAJAN_07238.1, CAJAN_48193.1, CAJAN_30166.1, CAJAN_47170.1, CAJAN_33561.1, CAJAN_37890.1, CAJAN_46050.1, CAJAN_15556.1, CAJAN_35173.1
